# Taurine and hypotaurine metabolism - Hyphomonas neptunium
KEGG pathway hne00430
Organism: Hyphomonas neptunium (Prokaryotes > Bacteria > Alphaproteobacteria > Hyphomonas)
Derived from the reference map by orthology, which does not show that the pathway is active here.
Class: Metabolism > Metabolism of other amino acids

[Reactions]
  L-Glutamate => 2-Oxoglutarate. L-Glutamate + NAD+ + H2O <=> 2-Oxoglutarate + Ammonia + NADH + H+ (R00243, EC 1.4.1.2). Catalysed by glutamate dehydrogenase: HNE_3105.
  Taurine => 5-L-Glutamyl-taurine. (5-L-Glutamyl)-peptide + Taurine <=> Peptide + 5-L-Glutamyl-taurine (R01687, EC 2.3.2.2). Catalysed by gamma-glutamyltranspeptidase / glutathione hydrolase: ggt1 (HNE_2791), ggt2 (HNE_3148).
  L-Alanine <=> Pyruvate. L-Alanine + NAD+ + H2O <=> Pyruvate + Ammonia + NADH + H+ (R00396, EC 1.4.1.1). Catalysed by alanine dehydrogenase: ald (HNE_0971).
